Organism: Zea mays Ki3
Source: MaizeGDB_E2P2_Ki3 E2P2 pathway table (computationally predicted pathway/genome database)

Reactions in order:
1. dTTP + α-D-glucopyranose 1-phosphate + H+ => dTDP-α-D-glucose + diphosphate (EC 2.7.7.24)
   no enzyme is linked to this step in the database
2. dTDP-α-D-glucose => H2O + dTDP-4-dehydro-6-deoxy-α-D-glucopyranose (EC 4.2.1.46)
   enzyme: dTDP-glucose 4,6-dehydratase, encoded by Zm00029ab273510
3. H+ + dTDP-4-dehydro-6-deoxy-α-D-glucopyranose + NADPH => dTDP-β-L-rhamnose + NADP+
   no enzyme is linked to this step in the database

Genes (1): Zm00029ab273510

Pathway name: dTDP-L-rhamnose biosynthesis II

Identifier: PWY-3221
Pathway class: dTDP-L-Rhamnose-Biosynthesis
Evidence in the reference record: computational, experimental
References: PMID 15020741, 11554483

Summary (from the reference record of this pathway):
General Information: L-Rhamnose is a component of the plant cell wall pectic polysaccharides rhamnogalacturonan I and rhamnogalacturonan II and is also present in diverse secondary metabolites incliding anthocyanins, flavonoids and triterpenoids. Rhamnosyl transferases have been shown to utilize UDP-β-L-rhamnose as the donor substrate [PMID 1939145, 15020741], although in mung bean (Vigna radiata), both dTDP-β-L-Rhamnose and UDP-β-L-rhamnose were reported to act as sugar donors for the rhamnosylation of flavonoids [PMID 13864832]. In general UDP-D-glucose is used in plants rather than dTDP-D-glucose as a precursor in the de novo synthesis of L-rhamnose. Pathway Characteristics: Compared to the bacterial biosynthesis pathway of dTDP-L-rhamnose from dTDP-D-glucose which involves three enzymes (dehydratase, epimerase and reductase, see dTDP-L-rhamnose biosynthesis I in MetaCyc), its plant homologue only has two steps, the latter two enzymatic activities (epimerase and reductase) being performed by one unique enzyme, NRS/ER [PMID 15020741]. To date the existence of a dTDP-D-glucose-4,6-dehydratase has not been experimentally proven in plants.
